Carbamoyl phosphate degradation in Clostridium niameyense

Class: Metabolic intermediate metabolism. Proteins placed by automatic annotation (unreviewed entries).

Sub-pathway: CO(2) and NH(3) from carbamoyl phosphate
Step 1 of 1: carbamate kinase (EC 2.7.2.2). Genes: arcC (FDF74_01860, A0A6M0R706)
  hydrogencarbonate + NH4(+) + ATP = carbamoyl phosphate + ADP + H2O + H(+) [RHEA:10152]
